N-acetylneuraminate degradation in Neokomagataea tanensis

Class: Amino-sugar metabolism. Proteins placed by automatic annotation (unreviewed entries).

Sub-pathway: D-fructose 6-phosphate from N-acetylneuraminate
Step 5 of 5: glucosamine-6-phosphate deaminase (EC 3.5.99.6). Genes: nagB (D5366_08225, A0A4Y6V9R2)
  alpha-D-glucosamine 6-phosphate + H2O = beta-D-fructose 6-phosphate + NH4(+) [RHEA:12172]
